Organism: Oryza brachyantha
Source: MapMan bin assignment (PLAZA 5.0)

Genes assigned to this bin (24):
- LOC102703979 (cytosolic sulfotransferase 8-like)
- LOC102710617 (cytosolic sulfotransferase 17-like)
- OB01G41230
- LOC102719623 (cytosolic sulfotransferase 8-like)
- LOC102711635 (flavonol 3-sulfotransferase-like)
- OB08G16880
- OB07G27180
- LOC102713763 (cytosolic sulfotransferase 8-like)
- OB09G12640
- OB07G27170
- OB06G18910
- LOC102719875 (cytosolic sulfotransferase 5-like)
- OB08G16890
- LOC102706881 (cytosolic sulfotransferase 1-like)
- OB07G27190
- LOC102719869 (lipoyl synthase 2, chloroplastic)
- OB06G18900
- LOC102700640 (cytosolic sulfotransferase 8-like)
- OB01G22850
- OB11G20800
- OB11G20810
- LOC107305090 (cytosolic sulfotransferase 12-like)
- LOC102714119 (cytosolic sulfotransferase 15-like)
- OB04G26370

MapMan bin: Enzyme classification > EC_2 transferases > EC_2.8 transferase transferring sulfur-containing group
Identifier: 50.2.8
Parent bin: Enzyme classification > EC_2 transferases
